AQP9
Organism: Homo sapiens
Evidence: text mining, prediction, high-throughput screens or automatic expansion of pathway diagrams; not curated as such by hand
Identifier: O43315
Protein name: Aquaporin-9

Text-mined or predicted regulation:
FOXA2 (Hepatocyte nuclear factor 3-beta) induces transcription of AQP9 [ExTRI; PMID 21867676]
HIF1A (Hypoxia-inducible factor 1-alpha) induces transcription of AQP9 [GEREDB; PMID 19429018]
TP53 (Cellular tumor antigen p53) induces transcription of AQP9 [ExTRI; PMID 24280180]
Transcription factors without a cited paper, each regulates transcription of AQP9: CEBPA, CTCF, E2F1, FOS, FOXA1, GATA2, GATA3, HNF4A, PRDM14, STAT1 [PAZAR, DoRothEA confidence D]